Fatty acid biosynthesis - Jatrophihabitans telluris
KEGG pathway jtl00061
Organism: Jatrophihabitans telluris (Prokaryotes > Bacteria > Actinomycetota > Jatrophihabitans)
Projected from a reference pathway through KEGG orthologs, so not all of it need apply to this organism.
Only part of this genome's gene assignments is listed here.
Class: Metabolism > Lipid metabolism

Reactions
- Acetyl-CoA <=> Malonyl-CoA. ATP + Acetyl-CoA + HCO3- <=> ADP + Orthophosphate + Malonyl-CoA (R00742, EC 6.4.1.2). Catalysed by acetyl-CoA/propionyl-CoA/long-chain acyl-CoA carboxylase, biotin carboxylase, biotin carboxyl carrier protein: M6D93_15990.
- Hexadecanoic acid => Palmitoyl-CoA. ATP + Hexadecanoic acid + CoA <=> AMP + Palmitoyl-CoA + Diphosphate (R01280, EC 6.2.1.3). Catalysed by long-chain-fatty-acid---CoA ligase: M6D93_02450, M6D93_13120.
- Long-chain fatty acid => Long-chain acyl-CoA. ATP + Long-chain fatty acid + CoA <=> AMP + Diphosphate + Long-chain acyl-CoA (R00390, EC 6.2.1.3). Catalysed by long-chain-fatty-acid---CoA ligase: M6D93_02450, M6D93_13120.

Modules complete in this genome
- beta-Oxidation, acyl-CoA synthesis (M00086)
